NAD(+) biosynthesis in Rhodococcoides kyotonense

Class: Cofactor biosynthesis. Proteins placed by automatic annotation (unreviewed entries).

Sub-pathway: iminoaspartate from L-aspartate (oxidase route)
Step 1 of 1: L-aspartate oxidase (EC 1.4.3.16). Genes: A3K89_01250 (A0A177YPE1), SAMN05421642_11190 (A0A239KTE9)
  L-aspartate + O2 = iminosuccinate + H2O2 [RHEA:25876]

Sub-pathway: nicotinate D-ribonucleotide from nicotinate
Step 1 of 1: nicotinate phosphoribosyltransferase (EC 6.3.4.21). Genes: A3K89_14590 (A0A177YN81), SAMN05421642_10515 (A0A239GZZ4)
  5-phospho-alpha-D-ribose 1-diphosphate + nicotinate + ATP + H2O = nicotinate beta-D-ribonucleotide + ADP + phosphate + diphosphate [RHEA:36163]

Sub-pathway: nicotinate D-ribonucleotide from quinolinate
Step 1 of 1: nicotinate-nucleotide diphosphorylase (carboxylating) (EC 2.4.2.19). Genes: A3K89_01255 (A0A177YQI9), SAMN05421642_11189 (A0A239KUY3)
  nicotinate beta-D-ribonucleotide + CO2 + diphosphate = quinolinate + 5-phospho-alpha-D-ribose 1-diphosphate + 2 H(+) [RHEA:12733]

Sub-pathway: deamido-NAD(+) from nicotinate D-ribonucleotide
Step 1 of 1: nicotinate-nucleotide adenylyltransferase (EC 2.7.7.18). Genes: nadD (A3K89_20040, A0A177YIV9), nadD (SAMN05421642_105268, A0A239HH14)
  nicotinate beta-D-ribonucleotide + ATP + H(+) = deamido-NAD(+) + diphosphate [RHEA:22860]

Sub-pathway: NAD(+) from deamido-NAD(+) (L-Gln route)
Step 1 of 1: NAD(+) synthase (glutamine-hydrolyzing) (EC 6.3.5.1). Genes: nadE (A3K89_00660, A0A177YQH0), nadE (SAMN05421642_111214, A0A239KZ16)
  deamido-NAD(+) + L-glutamine + ATP + H2O = L-glutamate + AMP + diphosphate + NAD(+) + H(+) [RHEA:24384]

Sub-pathway: NAD(+) from deamido-NAD(+) (ammonia route)
Step 1 of 1: NAD(+) synthase (EC 6.3.1.5). Genes: nadE (A3K89_13040, A0A177Y7L6), nadE (A3K89_15260, A0A177YM56), nadE (SAMN05421642_11414, A0A239LS16), nadE (SAMN05421642_11895, A0A239MHI7)
  deamido-NAD(+) + NH4(+) + ATP = AMP + diphosphate + NAD(+) + H(+) [RHEA:21188]

Not placed at a step:
Other members. Genes: A3K89_01245 (A0A177YPH5), SAMN05421642_11191 (A0A239KV11)
